Organism: Rattus norvegicus (translated from human by orthology)
Evidence: text mining, prediction, high-throughput screens or automatic expansion of pathway diagrams; not curated as such by hand

Text-mined or predicted regulation:
- Transcription factors without a cited paper, each regulates transcription of [this gene product]: A0A8I5ZMQ8, Gata3, Tal1 [PAZAR, DoRothEA confidence D]

Target: A6IHD2
Identifier: A6IHD2